methylsalicylate degradation in Minicystis rosea
Subsystem of Minicystis-rosea (paromita98/RECONSTRUCTION-OF-GENOME-SCALE-METABOLIC-MODEL), a genome-scale metabolic model of Minicystis rosea. It holds 7 reactions.

1. Retinyl-palmitate palmitohydrolase, EC 3.1.1.1
   H2O + Retinol palmitate ⇌ H+ + Palmitate + Retinol  (cytosol)

2. cocaine benzoylhydrolase, EC 3.1.1.1
   H2O + Cocaine ⇌ H+ + Benzoate + Methyl ecgonine  (cytosol)

3. Lidocaine amidohydrolase, EC 3.1.1.1
   H2O + Lidocaine ⇌ H+ + 2,6-DMA + N,N-Diethylglycine  (cytosol)

4. Monoethylglycinexylidide amidohydrolase, EC 3.1.1.1
   H2O + Monoethylglycinexylidide ⇌ H+ + N-Ethylglycine + 2,6-DMA  (cytosol)

5. capecitabine hydrolase, EC 3.1.1.1
   H2O + Capecitabine → CO2 + 5'-Deoxy-5-fluorocytidine + 1-Pentanol  (cytosol)

6. rxn12028, EC 3.1.1.1
   H2O + Irinotecan ⇌ H+ + SN-38 + 1,4'-Bipiperidine-1'-carboxylic acid  (cytosol)

7. rxn12030, EC 3.1.1.1
   H2O + NPC ⇌ H+ + SN-38 + 4-Amino-1-piperidinecarboxylic acid  (cytosol)